23S rRNA modification in Fructilactobacillus sanfranciscensis LS451

Genome GCF_009496975.1 (Bacilli); 5 of 12 orthologous groups present.

- RlmH, 23S rRNA pseudoU1915 N3-methylase RlmH (COG1576; EC 2.1.1.177): LS451_RS00100 (WP_056957820.1, 159 aa)
  pseudouridine(1915) in 23S rRNA + S-adenosyl-L-methionine = N(3)-methylpseudouridine(1915) in 23S rRNA + S-adenosyl-L-homocysteine + H(+)
- RlmK, 23S rRNA G2069 N7-methylase RlmK or C1962 C5-methylase RlmI (COG1092; EC 2.1.1.264): LS451_RS02920 (WP_156843345.1, 391 aa)
  guanosine(2069) in 23S rRNA + S-adenosyl-L-methionine = N(2)-methylguanosine(2069) in 23S rRNA + S-adenosyl-L-homocysteine + H(+)
- RlmL, 23S rRNA G2445 N2-methylase RlmL (COG0116; EC 2.1.1.173): LS451_RS03620 (WP_056958557.1, 378 aa)
  guanosine(2445) in 23S rRNA + S-adenosyl-L-methionine = N(2)-methylguanosine(2445) in 23S rRNA + S-adenosyl-L-homocysteine + H(+)
- RluA, 23S rRNA- or tRNA-specific pseudouridine synthase RluA (COG0564; EC 5.4.99.28;EC 5.4.99.29): LS451_RS01115 (WP_056958603.1, 293 aa), LS451_RS01600 (WP_056957713.1, 295 aa), LS451_RS03645 (WP_103450338.1, 298 aa), LS451_RS05260 (WP_056957554.1, 295 aa)
  uridine(32) in tRNA = pseudouridine(32) in tRNA; uridine(746) in 23S rRNA = pseudouridine(746) in 23S rRNA
- MrnC, 23S rRNA maturation mini-RNase III (COG1939; EC 3.1.26.-): LS451_RS02225 (WP_056958124.1, 141 aa)
Not found in this genome: RlmE (COG0293), RlmF (COG3129), RlmJ (COG2961), RlmM (COG2933), RlmN (COG0820), RlhA (COG0826), YhaM (COG3481)
